One subsystem of 16bestgem Saccharina japonica, a genome-scale metabolic model of Saccharina japonica: 3 reactions and 16 genes.

reaction | equation | compartment | EC | gene rule | PMID
2-Phospho-D-glycerate hydro-lyase | 2-phospho-D-glycerate <-> phosphoenolpyruvate + H2O | cytosol | - | (SJ13450) or (SJ08386) or (SJ17529) or (SJ18789) | -
ATP:pyruvate O2-phosphotransferase | H+ + phosphoenolpyruvate + ADP -> pyruvate + ATP | cytosol | - | (SJ13451) or (SJ17585) or (SJ18193 and SJ18192) or (SJ03153) or (SJ18192) or (SJ18193) or (SJ15790) | -
D-Glucono-1,5-lactone lactonohydrolase | D-glucono-1,5-lactone + H2O -> H+ + D-gluconate | cytosol | - | (SJ12568) or (SJ19511) or (SJ02955) or (SJ20587) or (SJ05432 and SJ05433) | -

Subsystem: Entner-Doudoroff pathway II (non-phosphorylative)